Organism: Solanum tuberosum
Source: MapMan bin assignment (Mercator4 v7, UniTato)

Genes assigned to this bin (1):
- Soltu.DM.04G025580

MapMan bin: Protein biosynthesis > ribosome biogenesis > large ribosomal subunit (LSU) > LSU processome > 60S ribosomal subunit cytoplasmic maturation > maturation factor *(Sdo1)
Identifier: 17.1.2.2.3.5
Parent bin: Protein biosynthesis > ribosome biogenesis > large ribosomal subunit (LSU) > LSU processome > 60S ribosomal subunit cytoplasmic maturation
